One subsystem of EMBL GEMs Lysinibacillus odysseyi 34hs 1 NBRC 100172, a genome-scale metabolic model of Lysinibacillus odysseyi 34hs 1 NBRC 100172: 19 reactions and 24 genes.
The model file names no subsystems; reactions are grouped by the subsystem or pathway that their identifiers have in BiGG, VMH, KEGG or MetaCyc, so a group may be only a fragment of its pathway.

- D-Erythrose 4-phosphate + H2O + Phosphoenolpyruvate -> 2-Dehydro-3-deoxy-D-arabino-heptonate 7-phosphate + Phosphate in the cytosol. 3-deoxy-D-arabino-heptulosonate 7-phosphate synthetase (EC 2.5.1.54), encoded by WP_036151102.1.
- 2-Dehydro-3-deoxy-D-arabino-heptonate 7-phosphate -> 3-Dehydroquinate + Phosphate in the cytosol. 3-dehydroquinate synthase (EC 4.2.3.4), encoded by WP_036154479.1 or WP_036158083.1.
- 3-Dehydroquinate -> 3-Dehydroshikimate + H2O in the cytosol. 3-dehydroquinate dehydratase, irreversible (EC 4.2.1.10), encoded by WP_036158119.1.
- 3-Dehydroshikimate + H+ + NADPH <-> NADP+ + Shikimate in the cytosol. Shikimate dehydrogenase (EC 1.1.1.282), encoded by WP_036156726.1.
- ATP + Shikimate -> ADP + H+ + Shikimate 5-phosphate in the cytosol. Shikimate kinase (EC 2.7.1.71), encoded by WP_036158083.1.
- Phosphoenolpyruvate + Shikimate 5-phosphate <-> 5-O-(1-Carboxyvinyl)-3-phosphoshikimate + Phosphate in the cytosol. 3-phosphoshikimate 1-carboxyvinyltransferase (EC 2.5.1.19), encoded by WP_036154488.1.
- 5-O-(1-Carboxyvinyl)-3-phosphoshikimate -> Chorismate + Phosphate in the cytosol. Chorismate synthase (EC 4.2.3.5), encoded by WP_036154477.1.
- Chorismate + L-Glutamine -> Anthranilate + L-Glutamate + H+ + Pyruvate in the cytosol. Anthranilate synthase (EC 4.1.3.27), encoded by WP_036153206.1 or (WP_036158017.1 and WP_036158020.1).
- Anthranilate + 5-Phospho-alpha-D-ribose 1-diphosphate -> Diphosphate + N-(5-Phospho-D-ribosyl)anthranilate in the cytosol. Anthranilate phosphoribosyltransferase (EC 2.4.2.18), encoded by WP_036153206.1.
- N-(5-Phospho-D-ribosyl)anthranilate -> 1-(2-Carboxyphenylamino)-1-deoxy-D-ribulose 5-phosphate in the cytosol. Phosphoribosylanthranilate isomerase (irreversible) (EC 5.3.1.24), encoded by WP_036153210.1.
- 1-(2-Carboxyphenylamino)-1-deoxy-D-ribulose 5-phosphate + H+ -> C'-(3-Indolyl)-glycerol 3-phosphate + CO2 + H2O in the cytosol. Indole-3-glycerol-phosphate synthase (EC 4.1.1.48), encoded by WP_036153208.1.
- C'-(3-Indolyl)-glycerol 3-phosphate + L-Serine -> Glyceraldehyde 3-phosphate + H2O + L-Tryptophan in the cytosol. Tryptophan synthase (indoleglycerol phosphate) (EC 4.2.1.20), encoded by WP_036153215.1 or (WP_036153212.1 and WP_036153213.1) or (WP_036153213.1 and WP_036153215.1).
- C'-(3-Indolyl)-glycerol 3-phosphate -> Glyceraldehyde 3-phosphate + Indole in the cytosol. Tryptophan synthase (indoleglycerol phosphate) (EC 4.2.1.20), encoded by WP_036153213.1.
- Indole + L-Serine -> H2O + L-Tryptophan in the cytosol. Tryptophan synthase (indole) (EC 4.2.1.20), encoded by WP_036153212.1.
- 2-Oxoglutarate + L-Phenylalanine <-> L-Glutamate + Phenylpyruvate in the cytosol. Phenylalanine transaminase (EC 2.6.1.9), encoded by WP_036154483.1 or WP_036154526.1 or WP_036157366.1 or WP_036158890.1 or WP_036159067.1.
- 2-Oxoglutarate + L-Tyrosine <-> 3-(4-Hydroxyphenyl)pyruvate + L-Glutamate in the cytosol. Tyrosine transaminase (EC 2.6.1.1, 2.6.1.5, 2.6.1.57), encoded by WP_036154483.1 or WP_036157366.1 or WP_036158890.1 or WP_036159067.1.
- Chorismate -> Prephenate in the cytosol. Chorismate mutase (EC 5.4.99.5), encoded by WP_036151102.1 or WP_036154481.1 or WP_036156597.1.
- NAD+ + Prephenate -> 3-(4-Hydroxyphenyl)pyruvate + CO2 + NADH in the cytosol. Prephenate dehydrogenase (EC 1.3.1.12), encoded by WP_036154485.1.
- H+ + Prephenate -> CO2 + H2O + Phenylpyruvate in the cytosol. Prephenate dehydratase (EC 4.2.1.91), encoded by WP_036156599.1.

Subsystem: Tyrosine, Tryptophan, and Phenylalanine Metabolism